MapMan bin: Cell cycle organisation > mitosis and meiosis > meiotic recombination > meiotic crossover > class II interference-insensitive crossover pathway
Species: Carica papaya
Database: MapMan bin assignment (PLAZA 5.0)
Identifier: 13.3.5.5.2
Parent bin: Cell cycle organisation > mitosis and meiosis > meiotic recombination > meiotic crossover
Child terms with annotated genes: Cell cycle organisation > mitosis and meiosis > meiotic recombination > meiotic crossover > class II interference-insensitive crossover pathway > MUS81-dependent pathway (3); Cell cycle organisation > mitosis and meiosis > meiotic recombination > meiotic crossover > class II interference-insensitive crossover pathway > MUS81-independent pathway (3); Cell cycle organisation > mitosis and meiosis > meiotic recombination > meiotic crossover > class II interference-insensitive crossover pathway > Holliday junction resolvase (SEND1) (1)

Cell cycle organisation > mitosis and meiosis > meiotic recombination > meiotic crossover > class II interference-insensitive crossover pathway > MUS81-dependent pathway (3):
Cpa.g.sc72.54, Cpa.g.sc72.53, Cpa.g.sc197.13

Cell cycle organisation > mitosis and meiosis > meiotic recombination > meiotic crossover > class II interference-insensitive crossover pathway > MUS81-independent pathway (3):
Cpa.g.sc3.237 Cpa.g.sc8.299 Cpa.g.sc8.308

Cell cycle organisation > mitosis and meiosis > meiotic recombination > meiotic crossover > class II interference-insensitive crossover pathway > Holliday junction resolvase (SEND1) (1):
Cpa.g.sc107.42
